1-deoxy-D-xylulose 5-phosphate biosynthesis in Promicromonospora sukumoe

Class: Metabolic intermediate biosynthesis. Proteins placed by automatic annotation (unreviewed entries).

Sub-pathway: 1-deoxy-D-xylulose 5-phosphate from D-glyceraldehyde 3-phosphate and pyruvate
Step 1 of 1: 1-deoxy-D-xylulose-5-phosphate synthase (EC 2.2.1.7). Genes: dxs (FHX71_002793, A0A7W3J9M3)
  D-glyceraldehyde 3-phosphate + pyruvate + H(+) = 1-deoxy-D-xylulose 5-phosphate + CO2 [RHEA:12605]
